Organism: Luteibacter yeojuensis. Proteins placed by automatic annotation (unreviewed entries).

Member: tRNA (guanine(46)-N(7))-methyltransferase (EC 2.1.1.33). Genes: trmB (VI08_00445, A0A0F3L4N4), trmB (HBF32_11090, A0A7X5QV52)
  guanosine(46) in tRNA + S-adenosyl-L-methionine = N(7)-methylguanosine(46) in tRNA + S-adenosyl-L-homocysteine [RHEA:42708]

Pathway: N(7)-methylguanine-tRNA biosynthesis (trna modification) in Luteibacter yeojuensis.
